Starch and sucrose metabolism in Bacteroides cellulosilyticus ERR1022414
Subsystem of AGORA2 Bacteroides cellulosilyticus ERR1022414, a genome-scale metabolic model of Bacteroides cellulosilyticus ERR1022414, version 2.01. It holds 20 reactions and 43 genes.

1. Alpha-Amylase, Extracellular (Glygn2 -> Glygn4), periplasmatic
   glycogen, structure 2 (glycogenin-1,6-{7[1,4-Glc], 4[1,4-Glc]}) + 8 Water -> 8 D-glucose + glycogen, structure 4 (glycogenin-1,6-{2[1,4-Glc], [1,4-Glc]})  (periplasm)

2. Oligo-1, 6-Glucosidase (Glygn4 -> Glygn5), Extracellular, periplasmatic
   glycogen, structure 4 (glycogenin-1,6-{2[1,4-Glc], [1,4-Glc]}) + Water -> D-glucose + glycogen, structure 5 (glycogenin-2[1,4-Glc])  (periplasm)

3. Glucoamylase, Extracellular (Glygn5 -> Malt), periplasmatic
   glycogen, structure 5 (glycogenin-2[1,4-Glc]) + Water -> Tyr-194 of apo-glycogenin protein (primer for glycogen synthesis) + Maltose  (periplasm)

4. Amylopectin hydrolysis, periplasmatic
   Amylopectin, 900 repeat units + 299 Water -> 300 maltotriose  (periplasm)

5. amylose hydrolysis by alpha-1,4-amylase, periplasmatic
   amylose (n=300 repeat units, alpha-1,4-glc) + 199 Water -> 100 D-glucose + 100 Maltose  (periplasm)

6. 1,4-beta-D-Glucan glucohydrolase, EC 3.2.1.21
   cellobiose + Water -> 2 D-glucose  (cytosol)
   Genes: ERR1022414.contigs.RAST.CDS.5265 or ERR1022414.contigs.RAST.CDS.3330 or ERR1022414.contigs.RAST.CDS.5809 or ERR1022414.contigs.RAST.CDS.1372 or ERR1022414.contigs.RAST.CDS.4613 or ERR1022414.contigs.RAST.CDS.5262 or ERR1022414.contigs.RAST.CDS.828 or ERR1022414.contigs.RAST.CDS.5890 or ERR1022414.contigs.RAST.CDS.5504 or ERR1022414.contigs.RAST.CDS.5949 or ERR1022414.contigs.RAST.CDS.5128 or ERR1022414.contigs.RAST.CDS.5973 or ERR1022414.contigs.RAST.CDS.6007 or ERR1022414.contigs.RAST.CDS.5255 or ERR1022414.contigs.RAST.CDS.3166 or ERR1022414.contigs.RAST.CDS.4977 or ERR1022414.contigs.RAST.CDS.5253 or ERR1022414.contigs.RAST.CDS.6003 or ERR1022414.contigs.RAST.CDS.2095 or ERR1022414.contigs.RAST.CDS.4937 or ERR1022414.contigs.RAST.CDS.6008

7. beta-glucosidase (methyl-alpha-D-glucoside), EC 3.2.1.21
   Water + alpha-Methyl-D-glucoside <-> D-glucose + methanol  (cytosol)
   Genes: ERR1022414.contigs.RAST.CDS.3330 or ERR1022414.contigs.RAST.CDS.5809 or ERR1022414.contigs.RAST.CDS.1372 or ERR1022414.contigs.RAST.CDS.4613 or ERR1022414.contigs.RAST.CDS.5265 or ERR1022414.contigs.RAST.CDS.5949 or ERR1022414.contigs.RAST.CDS.5504 or ERR1022414.contigs.RAST.CDS.5128 or ERR1022414.contigs.RAST.CDS.5973 or ERR1022414.contigs.RAST.CDS.828 or ERR1022414.contigs.RAST.CDS.5262 or ERR1022414.contigs.RAST.CDS.5890 or ERR1022414.contigs.RAST.CDS.5253 or ERR1022414.contigs.RAST.CDS.6007 or ERR1022414.contigs.RAST.CDS.5255 or ERR1022414.contigs.RAST.CDS.3166 or ERR1022414.contigs.RAST.CDS.4977 or ERR1022414.contigs.RAST.CDS.2095 or ERR1022414.contigs.RAST.CDS.4937 or ERR1022414.contigs.RAST.CDS.6008 or ERR1022414.contigs.RAST.CDS.6003

8. beta-glucosidase, EC 3.2.1.21
   Water + beta-Methylglucoside <-> D-glucose + methanol  (cytosol)
   Genes: ERR1022414.contigs.RAST.CDS.3166 or ERR1022414.contigs.RAST.CDS.6007 or ERR1022414.contigs.RAST.CDS.5255 or ERR1022414.contigs.RAST.CDS.4977 or ERR1022414.contigs.RAST.CDS.5253 or ERR1022414.contigs.RAST.CDS.6003 or ERR1022414.contigs.RAST.CDS.4937 or ERR1022414.contigs.RAST.CDS.2095 or ERR1022414.contigs.RAST.CDS.6008 or ERR1022414.contigs.RAST.CDS.5265 or ERR1022414.contigs.RAST.CDS.5809 or ERR1022414.contigs.RAST.CDS.3330 or ERR1022414.contigs.RAST.CDS.1372 or ERR1022414.contigs.RAST.CDS.4613 or ERR1022414.contigs.RAST.CDS.828 or ERR1022414.contigs.RAST.CDS.5262 or ERR1022414.contigs.RAST.CDS.5890 or ERR1022414.contigs.RAST.CDS.5949 or ERR1022414.contigs.RAST.CDS.5504 or ERR1022414.contigs.RAST.CDS.5973 or ERR1022414.contigs.RAST.CDS.5128

9. Maltose phosphorylase, EC 2.4.1.8
   Maltose + hydrogenphosphate <-> beta D-Glucose 1-phosphate + D-glucose  (cytosol)
   Genes: ERR1022414.contigs.RAST.CDS.4047 and ERR1022414.contigs.RAST.CDS.4047

10. alpha,alpha-Trehalose:orthophosphate beta-D-glucosyltransferase, EC 2.4.1.64
   hydrogenphosphate + Trehalose <-> beta D-Glucose 1-phosphate + D-glucose  (cytosol)
   Genes: ERR1022414.contigs.RAST.CDS.4047 and ERR1022414.contigs.RAST.CDS.4047

11. beta-fructofuranosidase, EC 3.2.1.26
   Water + Sucrose 6-phosphate -> D-Fructose + D-Glucose 6-phosphate  (cytosol)
   Genes: ERR1022414.contigs.RAST.CDS.5506

12. glycogen phosphorylase
   Glycogen + hydrogenphosphate -> D-Glucose 1-phosphate  (cytosol)
   Genes: ERR1022414.contigs.RAST.CDS.6200

13. Maltodextrin Glucosidase (Maltotriose), EC 3.2.1.20
   Water + maltotriose -> D-glucose + Maltose  (cytosol)

14. Amylomaltase (maltotriose), EC 2.4.1.25
   Maltose + maltotriose -> D-glucose + Maltotetraose  (cytosol)
   Genes: ERR1022414.contigs.RAST.CDS.2192

15. Amylomaltase (maltotetraose), EC 2.4.1.25
   Maltose + Maltotetraose -> D-glucose + maltopentaose  (cytosol)
   Genes: ERR1022414.contigs.RAST.CDS.2192

16. Amylomaltase (maltopentaose), EC 2.4.1.25
   Maltose + maltopentaose -> D-glucose + Maltohexaose  (cytosol)
   Genes: ERR1022414.contigs.RAST.CDS.2192

17. Amylomaltase (maltohexaose), EC 2.4.1.25
   Maltose + Maltohexaose -> D-glucose + maltoheptaose  (cytosol)
   Genes: ERR1022414.contigs.RAST.CDS.2192

18. Alpha-Glucosidase, EC 3.2.1.20
   Water + Maltose -> 2 D-glucose  (cytosol)
   Genes: (ERR1022414.contigs.RAST.CDS.5731 or ERR1022414.contigs.RAST.CDS.1636 or ERR1022414.contigs.RAST.CDS.1678 or ERR1022414.contigs.RAST.CDS.5823 or ERR1022414.contigs.RAST.CDS.4615 or ERR1022414.contigs.RAST.CDS.1922 or ERR1022414.contigs.RAST.CDS.165 or ERR1022414.contigs.RAST.CDS.5720 or ERR1022414.contigs.RAST.CDS.4316) or (ERR1022414.contigs.RAST.CDS.5585 or ERR1022414.contigs.RAST.CDS.5592 or ERR1022414.contigs.RAST.CDS.166 or ERR1022414.contigs.RAST.CDS.5818 or ERR1022414.contigs.RAST.CDS.3340 or ERR1022414.contigs.RAST.CDS.5487)

19. maltose O-acetyltransferase, EC 2.3.1.79
   Acetyl-CoA + Maltose <-> Acetyl-maltose + Coenzyme A  (cytosol)
   Genes: ERR1022414.contigs.RAST.CDS.2461 or ERR1022414.contigs.RAST.CDS.3598 or ERR1022414.contigs.RAST.CDS.604

20. pullulane hydrolysis by alpha-1,6 pullulanase and alpha-amylase, periplasmatic
   399 Water + pullulan (n=1200 repeat units, alpha-1,4 and alph-1,6 bounds) -> 400 maltotriose  (periplasm)

Genes: ERR1022414.contigs.RAST.CDS.2192, ERR1022414.contigs.RAST.CDS.5265, ERR1022414.contigs.RAST.CDS.3330, ERR1022414.contigs.RAST.CDS.5809, ERR1022414.contigs.RAST.CDS.1372, ERR1022414.contigs.RAST.CDS.4613, ERR1022414.contigs.RAST.CDS.5262, ERR1022414.contigs.RAST.CDS.828, ERR1022414.contigs.RAST.CDS.5890, ERR1022414.contigs.RAST.CDS.5504, ERR1022414.contigs.RAST.CDS.5949, ERR1022414.contigs.RAST.CDS.5128, ERR1022414.contigs.RAST.CDS.5973, ERR1022414.contigs.RAST.CDS.6007, ERR1022414.contigs.RAST.CDS.5255, ERR1022414.contigs.RAST.CDS.3166, ERR1022414.contigs.RAST.CDS.4977, ERR1022414.contigs.RAST.CDS.5253, ERR1022414.contigs.RAST.CDS.6003, ERR1022414.contigs.RAST.CDS.2095, ERR1022414.contigs.RAST.CDS.4937, ERR1022414.contigs.RAST.CDS.6008, ERR1022414.contigs.RAST.CDS.5506, ERR1022414.contigs.RAST.CDS.6200, ERR1022414.contigs.RAST.CDS.5731, ERR1022414.contigs.RAST.CDS.1636, ERR1022414.contigs.RAST.CDS.1678, ERR1022414.contigs.RAST.CDS.5823, ERR1022414.contigs.RAST.CDS.4615, ERR1022414.contigs.RAST.CDS.1922, ERR1022414.contigs.RAST.CDS.165, ERR1022414.contigs.RAST.CDS.5720, ERR1022414.contigs.RAST.CDS.4316, ERR1022414.contigs.RAST.CDS.5585, ERR1022414.contigs.RAST.CDS.5592, ERR1022414.contigs.RAST.CDS.166, ERR1022414.contigs.RAST.CDS.5818, ERR1022414.contigs.RAST.CDS.3340, ERR1022414.contigs.RAST.CDS.5487, ERR1022414.contigs.RAST.CDS.2461, ERR1022414.contigs.RAST.CDS.3598, ERR1022414.contigs.RAST.CDS.604, ERR1022414.contigs.RAST.CDS.4047